Phospholipid metabolism in Phallusia mammillata

Class: Lipid metabolism. Proteins placed by automatic annotation (unreviewed entries).

Other members. Genes: Lpcat2-002 (A0A6F9DKH2), Lpcat2-001 (A0A6F9DKP0), Ppapdc1b (A0A6F9DQ83)
